IMP biosynthesis via de novo pathway in Aquiflexum balticum DSM 16537

Class: Purine metabolism. Proteins placed by automatic annotation (unreviewed entries).

Sub-pathway: IMP from 5-formamido-1-(5-phospho-D-ribosyl)imidazole-4-carboxamide
Step 1 of 1: IMP cyclohydrolase (EC 3.5.4.10); phosphoribosylaminoimidazolecarboxamide formyltransferase (EC 2.1.2.3). Genes: purH (SAMN00777080_2275, A0A1W2H4W9)
  IMP + H2O = 5-formamido-1-(5-phospho-D-ribosyl)imidazole-4-carboxamide [RHEA:18445]
  (6R)-10-formyltetrahydrofolate + 5-amino-1-(5-phospho-beta-D-ribosyl)imidazole-4-carboxamide = 5-formamido-1-(5-phospho-D-ribosyl)imidazole-4-carboxamide + (6S)-5,6,7,8-tetrahydrofolate [RHEA:22192]

Sub-pathway: N(1)-(5-phospho-D-ribosyl)glycinamide from 5-phospho-alpha-D-ribose 1-diphosphate
Step 2 of 2: phosphoribosylamine--glycine ligase (EC 6.3.4.13). Genes: purD (SAMN00777080_2481, A0A1W2H4Q8)
  5-phospho-beta-D-ribosylamine + glycine + ATP = N(1)-(5-phospho-beta-D-ribosyl)glycinamide + ADP + phosphate + H(+) [RHEA:17453]

Sub-pathway: N(2)-formyl-N(1)-(5-phospho-D-ribosyl)glycinamide from N(1)-(5-phospho-D-ribosyl)glycinamide (10-formyl THF route)
Step 1 of 1: phosphoribosylglycinamide formyltransferase 1 (EC 2.1.2.2). Genes: purN (SAMN00777080_2276, A0A1W2H454)
  N(1)-(5-phospho-beta-D-ribosyl)glycinamide + (6R)-10-formyltetrahydrofolate = N(2)-formyl-N(1)-(5-phospho-beta-D-ribosyl)glycinamide + (6S)-5,6,7,8-tetrahydrofolate + H(+) [RHEA:15053]

Sub-pathway: 5-amino-1-(5-phospho-D-ribosyl)imidazole from N(2)-formyl-N(1)-(5-phospho-D-ribosyl)glycinamide
Step 1 of 2: phosphoribosylformylglycinamidine synthase (EC 6.3.5.3). Genes: purL (SAMN00777080_3967, A0A1W2H9F0)
  N(2)-formyl-N(1)-(5-phospho-beta-D-ribosyl)glycinamide + L-glutamine + ATP + H2O = 2-formamido-N(1)-(5-O-phospho-beta-D-ribosyl)acetamidine + L-glutamate + ADP + phosphate + H(+) [RHEA:17129]
Step 2 of 2: phosphoribosylformylglycinamidine cyclo-ligase (EC 6.3.3.1). Genes: SAMN00777080_0839 (A0A1W2H0Y2)
  2-formamido-N(1)-(5-O-phospho-beta-D-ribosyl)acetamidine + ATP = 5-amino-1-(5-phospho-beta-D-ribosyl)imidazole + ADP + phosphate + H(+) [RHEA:23032]

Sub-pathway: 5-amino-1-(5-phospho-D-ribosyl)imidazole-4-carboxylate from 5-amino-1-(5-phospho-D-ribosyl)imidazole (N5-CAIR route)
Step 1 of 2: 5-(carboxyamino)imidazole ribonucleotide synthase (EC 6.3.4.18). Genes: purK (SAMN00777080_0659, A0A1W2H0F4)
  5-amino-1-(5-phospho-beta-D-ribosyl)imidazole + hydrogencarbonate + ATP = 5-carboxyamino-1-(5-phospho-D-ribosyl)imidazole + ADP + phosphate + 2 H(+) [RHEA:19317]
Step 2 of 2: 5-(carboxyamino)imidazole ribonucleotide mutase (EC 5.4.99.18). Genes: purE (SAMN00777080_0660, A0A1W2GZN9)
  5-carboxyamino-1-(5-phospho-D-ribosyl)imidazole + H(+) = 5-amino-1-(5-phospho-D-ribosyl)imidazole-4-carboxylate [RHEA:13193]

Sub-pathway: 5-amino-1-(5-phospho-D-ribosyl)imidazole-4-carboxamide from 5-amino-1-(5-phospho-D-ribosyl)imidazole-4-carboxylate
Step 1 of 2: phosphoribosylaminoimidazolesuccinocarboxamide synthase (EC 6.3.2.6). Genes: purC (SAMN00777080_3323, A0A1W2H6W7)
  5-amino-1-(5-phospho-D-ribosyl)imidazole-4-carboxylate + L-aspartate + ATP = (2S)-2-[5-amino-1-(5-phospho-beta-D-ribosyl)imidazole-4-carboxamido]succinate + ADP + phosphate + 2 H(+) [RHEA:22628]
Step 2 of 2: adenylosuccinate lyase (EC 4.3.2.2). Genes: SAMN00777080_4625 (A0A1W2HB44)
  (2S)-2-[5-amino-1-(5-phospho-beta-D-ribosyl)imidazole-4-carboxamido]succinate = 5-amino-1-(5-phospho-beta-D-ribosyl)imidazole-4-carboxamide + fumarate [RHEA:23920]
  N(6)-(1,2-dicarboxyethyl)-AMP = fumarate + AMP [RHEA:16853]

Sub-pathway: formate from 10-formyl-5,6,7,8-tetrahydrofolate
Step 1 of 1: formyltetrahydrofolate deformylase (EC 3.5.1.10). Genes: purU (SAMN00777080_0737, A0A1W2GZS8)
  (6R)-10-formyltetrahydrofolate + H2O = (6S)-5,6,7,8-tetrahydrofolate + formate + H(+) [RHEA:19833]
